L-lysine biosynthesis via AAA pathway in Gelidibacter gilvus

Class: Amino-acid biosynthesis. Proteins placed by automatic annotation (unreviewed entries).

Sub-pathway: L-lysine from L-alpha-aminoadipate (fungal route)
Step 3 of 3: saccharopine dehydrogenase (NAD(+), L-lysine-forming) (EC 1.5.1.7). Genes: ESZ48_12365 (A0A4V1LMR4)
  L-saccharopine + NAD(+) + H2O = L-lysine + 2-oxoglutarate + NADH + H(+) [RHEA:12440]
